Protoheme biosynthesis in Leucobacter massiliensis

Class: Porphyrin-containing compound metabolism. Proteins placed by automatic annotation (unreviewed entries).

Member: coproporphyrin ferrochelatase (EC 4.99.1.9). Genes: cpfC (B4915_03840, A0A2S9QRH7)
  Fe-coproporphyrin III + 2 H(+) = coproporphyrin III + Fe(2+) [RHEA:49572]
